A KEGG organism pathway
Organism: Nocardia huaxiensis (Prokaryotes > Bacteria > Actinomycetota > Nocardia)
Derived from the reference map by orthology, which does not show that the pathway is active here.

[Reactions]
Propanoyl-CoA <=> Propenoyl-CoA. Propanoyl-CoA + Oxygen <=> Propenoyl-CoA + Hydrogen peroxide (R12356, EC 1.3.3.6). Catalysed by acyl-CoA oxidase: H0264_19940, H0264_23195.
Propenoyl-CoA <=> 3-Hydroxypropionyl-CoA. 3-Hydroxypropionyl-CoA <=> Propenoyl-CoA + H2O (R03045, EC 4.2.1.17). Catalysed by enoyl-CoA hydratase: H0264_07445, H0264_27275, H0264_29385, H0264_33750; 3-hydroxyacyl-CoA dehydrogenase / enoyl-CoA hydratase / 3-hydroxybutyryl-CoA epimerase: H0264_02565, H0264_26440, H0264_26630, H0264_36015.
3-Oxopropanoate => Acetyl-CoA. 3-Oxopropanoate + CoA + NAD+ <=> Acetyl-CoA + CO2 + NADH + H+ (R00705, EC 1.2.1.18, 1.2.1.27). Catalysed by malonate-semialdehyde dehydrogenase (acetylating) / methylmalonate-semialdehyde dehydrogenase: H0264_07425, H0264_31800.
3-Oxopropanoate => Acetyl-CoA. 3-Oxopropanoate + CoA + NADP+ <=> Acetyl-CoA + CO2 + NADPH + H+ (R00706, EC 1.2.1.18). Catalysed by malonate-semialdehyde dehydrogenase (acetylating) / methylmalonate-semialdehyde dehydrogenase: H0264_07425, H0264_31800.
beta-Alanine <=> 3-Oxopropanoate. beta-Alanine + 2-Oxoglutarate <=> 3-Oxopropanoate + L-Glutamate (R00908, EC 2.6.1.55). Catalysed by taurine---2-oxoglutarate transaminase: H0264_31805.
beta-Alanine => Pantothenate. ATP + (R)-Pantoate + beta-Alanine <=> AMP + Diphosphate + Pantothenate (R02473, EC 6.3.2.1). Catalysed by pantoate--beta-alanine ligase: H0264_03440.
L-Aspartate => beta-Alanine. L-Aspartate <=> beta-Alanine + CO2 (R00489, EC 4.1.1.11, 4.1.1.15). Catalysed by aspartate 1-decarboxylase: H0264_03445; glutamate decarboxylase: H0264_04305.
5,6-Dihydrouracil <=> 3-Ureidopropionate. 5,6-Dihydrouracil + H2O <=> 3-Ureidopropionate (R02269, EC 3.5.2.2). Catalysed by dihydropyrimidinase: hydA (H0264_20660).
3-Ureidopropionate <=> beta-Alanine. 3-Ureidopropionate + H2O <=> beta-Alanine + CO2 + Ammonia (R00905, EC 3.5.1.6). Catalysed by beta-ureidopropionase: H0264_20655.
3-Aminopropanal => beta-Alanine. 3-Aminopropanal + NAD+ + H2O <=> beta-Alanine + NADH + H+ (R00904, EC 1.2.1.3). Catalysed by aldehyde dehydrogenase (NAD+): H0264_00240, H0264_02950.
4-Aminobutyraldehyde => 4-Aminobutanoate. 4-Aminobutyraldehyde + NAD+ + H2O <=> 4-Aminobutanoate + NADH + H+ (R02549, EC 1.2.1.3). Catalysed by aldehyde dehydrogenase (NAD+): H0264_00240, H0264_02950.

Name of this pathway: beta-Alanine metabolism - Nocardia huaxiensis
KEGG pathway nhu00410
Class: Metabolism > Metabolism of other amino acids
